Organism: Escherichia coli APEC O1. Proteins placed by automatic annotation (unreviewed entries).

Sub-pathway: acetyl-CoA from acetate
Step 1 of 2: acetate kinase (EC 2.7.2.1). Genes: ackA (APECO1_4268, A0A0H2Z0S6), ackA (APECO1_2288, A0A0H2Z5G9)
  acetate + ATP = acetyl phosphate + ADP [RHEA:11352]

Pathway: acetyl-CoA biosynthesis (metabolic intermediate biosynthesis) in Escherichia coli APEC O1.
